Pathway: Ascorbate and aldarate metabolism - Flavobacterium capsici
KEGG pathway fcj00053
Organism: Flavobacterium capsici (Prokaryotes > Bacteria > Bacteroidota > Flavobacterium)
Genes are placed on KEGG's reference pathway by orthology. The organism may not use every step.
Only part of this genome's gene assignments is listed here.
Class: Metabolism > Carbohydrate metabolism

[UDP-GlcA/GalA biosynthesis, UDP-Glc => UDP-GlcA => UDP-GalA (module M00999, complete in this genome)]
1. UDP-glucose => UDP-glucuronate. UDP-glucose + H2O + 2 NAD+ <=> UDP-glucuronate + 2 NADH + 2 H+ (R00286, EC 1.1.1.22). Catalysed by UDPglucose 6-dehydrogenase: RN605_13075.
2. UDP-glucuronate <=> UDP-D-galacturonate (R01385, EC 5.1.3.6). Catalysed by UDP-glucuronate 4-epimerase: RN605_13120.

[Further reactions]
* D-Glucuronolactone <=> D-Glucarate. D-Glucuronolactone + NAD+ + 2 H2O <=> D-Glucarate + NADH + H+ (R02957, EC 1.2.1.3). Catalysed by aldehyde dehydrogenase (NAD+): RN605_04600, RN605_11775.
* 2,5-Dioxopentanoate <=> 2-Oxoglutarate. 2,5-Dioxopentanoate + NADP+ + H2O <=> 2-Oxoglutarate + NADPH + H+ (R00264, EC 1.2.1.3). Catalysed by aldehyde dehydrogenase (NAD+): RN605_04600, RN605_11775.

[Modules complete in this genome]
* UDP-GlcA/GalA biosynthesis, UDP-Glc => UDP-GlcA => UDP-GalA (M00999)
